Organism: Planococcus massiliensis. Proteins placed by automatic annotation (unreviewed entries).

Sub-pathway: (S)-malate from isocitrate
Step 2 of 2: malate synthase (EC 2.3.3.9). Genes: aceB (BN1080_01103, A0A098ELN0)
  glyoxylate + acetyl-CoA + H2O = (S)-malate + CoA + H(+) [RHEA:18181]

Pathway: glyoxylate cycle (carbohydrate metabolism) in Planococcus massiliensis.
